2725493.3 (emmamglass/ProbioticsAndWomensHealth): Retinol metabolism
Organism: Brevundimonas huaxiensis
3 reactions and 7 genes.
The model file names no subsystems; reactions are grouped by the subsystem or pathway that their identifiers have in BiGG, VMH, KEGG or MetaCyc, so a group may be only a fragment of its pathway.
Gene identifiers with a prefix, such as reh:H16_B1699, appear to be sequence matches in KEGG and can belong to other species.

reaction | equation | compartment | EC | gene rule | PMID
rxn32074_c: Retinol Dehydrogenase | Retinol + NAD ⇌ Retinal + NADH + H+ | cytosol | 1.1.1.1, 1.1.1.105 | reh:H16_B1699 or brev:E7T10_15005 or bvc:CEP68_04305 or hya:HY04AAS1_1631 or bbr:BB0342 or efq:DR75_2149 | -
rxn33016_c: Retinol: Nadp+ Oxidoreductase | NADP + Retinol ⇌ NADPH + H+ + Retinal | cytosol | 1.1.1.-, 1.1.1.300 | mad:HP15_3924 | -
rxn11894_c: rxn11894 | 9-cis-Retinol + NADP ⇌ 9-cis-Retinal + NADPH + H+ | cytosol | 1.1.1.- | mad:HP15_3924 | -